Tetrahydrofolate biosynthesis II

Organism: Marchantia polymorpha
Source: Plant Reactome R-MPO-1119523; GO: tetrahydrofolate biosynthetic process (GO:0046654)

Inferred computationally, by protein orthology, from the curated rice pathway; names of forms and residue numbers follow that pathway's proteins.

Part of: Cofactor biosyntheses

Steps, following the curated links (steps without a link are placed after those that make their inputs):

Step 1. dihydroneopterin aldolase
dihydroneopterin => glycolaldehyde + 6-hydroxymethyl-dihydropterin
Location: cytosol
Catalysed by: dihydroneopterin aldolase, dihydroneopterin aldolase activity (EC 4.1.2.25)
Where:
  dihydroneopterin = 7,8-dihydroneopterin
  dihydroneopterin aldolase = any of Homologues of dihydroneopterin aldolase (LOC_OS08G44210.1), Homologues of dihydroneopterin aldolase (LOC_OS09G38759.1)
  Homologues of dihydroneopterin aldolase (LOC_OS08G44210.1) = any of Mp7g11990, Mp3g23820, Mp2g17110
  Homologues of dihydroneopterin aldolase (LOC_OS09G38759.1) = any of Mp3g23820, Mp2g17110
Next: step 2

Step 2. 2-amino-4-hydroxy-6-hydroxymethyldihydropteridine pyrophosphokinase
6-hydroxymethyl-dihydropterin + ATP => 2-amino-4-hydroxy-6-hydroxymethyl-7,8-dihydropteridine diphosphate + AMP
Location: cytosol
Catalysed by: Mp2g06240, 2-amino-4-hydroxy-6-hydroxymethyldihydropteridine diphosphokinase activity (EC 2.7.6.3)
Where:
  2-amino-4-hydroxy-6-hydroxymethyl-7,8-dihydropteridine diphosphate = (2-amino-4-hydroxy-7,8-dihydropteridin-6-yl)methyl trihydrogen diphosphate
Next: step 3

Step 3. Dihydropteroate synthase
ABENZ + 2-amino-4-hydroxy-6-hydroxymethyl-7,8-dihydropteridine diphosphate => 7,8-dihydropteroate + PPi
Location: cytosol
Catalysed by: dihydropteroate synthase, dihydropteroate synthase activity (EC 2.5.1.15)
Where:
  ABENZ = 4-aminobenzoic acid
  7,8-dihydropteroate = 7,8-dihydropteroic acid
  dihydropteroate synthase = any of Mp2g06240, Mp3g15580

Step 4. dihydrofolate reductase
DHF + NADPH + H+ => NADP+ + THF
Location: cytosol
Catalysed by: Mp2g15380, dihydrofolate reductase activity (EC 1.5.1.3)
Where:
  DHF = dihydrofolate(2-)
  THF = (6S)-5,6,7,8-tetrahydrofolate(2-)
Next: step 6, step 5
Leads on, in another pathway, to: Glycine hydroxymethyltransferase (in Glycine biosynthesis I); Glycine hydroxymethyltransferase II (in Folate polyglutamylation I)

Step 5. tetrahydrofolate synthase
ATP + L-Glu + THF => ADP + Pi + THF-L-glutamate
Location: cytosol
Catalysed by: tetrahydrofolate synthase, tetrahydrofolylpolyglutamate synthase activity (EC 6.3.2.17)
Where:
  L-Glu = L-glutamate(1-)
  THF-L-glutamate = 5,6,7,8-tetrahydrofolyl-L-glutamic acid
  tetrahydrofolate synthase = any of Mp5g23700, Mp6g20740

Step 6. folylpolyglutamate synthetase
ATP + a tetrahydrofolate polyglutamate + L-Glu => ADP + Pi + a tetrahydrofolate polyglutamate
Location: cytosol
Catalysed by: tetrahydrofolate synthase, tetrahydrofolylpolyglutamate synthase activity (EC 6.3.2.17)
Follows, from another pathway: Glycine hydroxymethyltransferase (in Glycine biosynthesis I)

Step 7. an N10-formyl-tetrahydrofolate+ADP+phosphate->a tetrahydrofolate polyglutamate+ATP+formate
an N10-formyl-tetrahydrofolate + ADP + Pi => a tetrahydrofolate polyglutamate + ATP + HCOOH
Location: cytosol
Catalysed by: Mp7g15390
Where:
  HCOOH = formate

Participating genes (9): Mp2g06240, Mp2g15380, Mp2g17110, Mp3g15580, Mp3g23820, Mp5g23700, Mp6g20740, Mp7g11990, Mp7g15390